N-acetylneuraminate degradation in Flavobacterium oncorhynchi

Class: Amino-sugar metabolism. Proteins placed by automatic annotation (unreviewed entries).

Sub-pathway: D-fructose 6-phosphate from N-acetylneuraminate
Step 5 of 5: glucosamine-6-phosphate deaminase (EC 3.5.99.6). Genes: nagB (B0A75_03085, A0A226I800)
  alpha-D-glucosamine 6-phosphate + H2O = beta-D-fructose 6-phosphate + NH4(+) [RHEA:12172]
